FAD biosynthesis in Tissierella pigra

Class: Cofactor biosynthesis. Proteins placed by automatic annotation (unreviewed entries).

Sub-pathway: FAD from FMN
Step 1 of 1: FAD synthase (EC 2.7.7.2); riboflavin kinase (EC 2.7.1.26). Genes: FYJ83_00675 (A0A6N7XUI5)
  FMN + ATP + H(+) = FAD + diphosphate [RHEA:17237]
  riboflavin + ATP = FMN + ADP + H(+) [RHEA:14357]
